Organism: Phaeovulum veldkampii DSM 11550. Proteins placed by automatic annotation (unreviewed entries).

Member: ferredoxin:protochlorophyllide reductase (ATP-dependent) (EC 1.3.7.7). Genes: bchL (C5F46_07760, A0A2T4JIK8), bchN (C5F46_07775, A0A2T4JIL1), bchB (C5F46_07770, A0A2T4JIP1)
  chlorophyllide a + oxidized 2[4Fe-4S]-[ferredoxin] + 2 ADP + 2 phosphate = protochlorophyllide a + reduced 2[4Fe-4S]-[ferredoxin] + 2 ATP + 2 H2O [RHEA:28202]
Member: magnesium-protoporphyrin IX monomethyl ester (oxidative) cyclase (EC 1.14.13.81). Genes: acsF (C5F46_07725, A0A2T4JIK2)
  Mg-protoporphyrin IX 13-monomethyl ester + 3 NADPH + 3 O2 + 2 H(+) = 3,8-divinyl protochlorophyllide a + 3 NADP(+) + 5 H2O [RHEA:33235]

Pathway: bacteriochlorophyll biosynthesis (light-independent) (porphyrin-containing compound metabolism) in Phaeovulum veldkampii DSM 11550.
